Glycine biosynthesis in Variovorax guangxiensis

Class: Amino-acid biosynthesis. Proteins placed by automatic annotation (unreviewed entries).

Sub-pathway: glycine from L-serine
Step 1 of 1: glycine hydroxymethyltransferase (EC 2.1.2.1). Genes: glyA (GGD71_001999, A0A3S0ZC62), glyA (EAH82_04230, A0A502E1T2)
  (6R)-5,10-methylene-5,6,7,8-tetrahydrofolate + glycine + H2O = (6S)-5,6,7,8-tetrahydrofolate + L-serine [RHEA:15481]
